Organism: Selaginella moellendorffii
Source: MapMan bin assignment (PLAZA 5.0)

Genes assigned to this bin (1):
- SMO356G0467

MapMan bin: Lipid metabolism > lipid A biosynthesis > lipid-A-disaccharide synthase (LpxB)
Identifier: 5.6.4
Parent bin: Lipid metabolism > lipid A biosynthesis
